One subsystem of EMBL GEMs Salinispora tropica CNB 440, a genome-scale metabolic model of Salinispora tropica CNB 440: 3 reactions and 7 genes.
The model file names no subsystems; reactions are grouped by the subsystem or pathway that their identifiers have in BiGG, VMH, KEGG or MetaCyc, so a group may be only a fragment of its pathway.

- Crotonoyl-CoA + H+ + NADH → Butanoyl-CoA + NAD+ in the cytosol. Acyl-CoA dehydrogenase (butanoyl-CoA) (EC 1.3.99.2), encoded by WP_011903950.1 or WP_011904845.1 or WP_012015457.1.
- H+ + Trans-Hex-2-enoyl-CoA + NADH → Hexanoyl-CoA (n-C6:0CoA) + NAD+ in the cytosol. Acyl-CoA dehydrogenase (hexanoyl-CoA) (EC 1.3.1.44), encoded by WP_011904845.1.
- ATP + CoA + Tetradecanoate (n-C14:0) → AMP + Diphosphate + Tetradecanoyl-CoA (n-C14:0CoA) in the cytosol. Fatty acid  CoA ligase  tetradecanoate, encoded by WP_011905963.1 or WP_012013885.1 or WP_012014009.1 or WP_012015338.1.

Genes: WP_011903950.1, WP_011904845.1, WP_012015457.1, WP_011905963.1, WP_012013885.1, WP_012014009.1, WP_012015338.1

Subsystem: Fatty Acid Degradation